ABH and Lewis epitopes biosynthesis from type 2 precursor disaccharide

Organism: Homo sapiens
Source: HumanCyc (gene list; steps from MetaCyc)
The source copy stores no step order; order and directions below are inferred from shared metabolites.

Identifier: PWY-7831
Pathway class: Protein Glycosylation
Expected taxonomic range: Metazoa

Reactions in order:
1. UDP-α-D-galactose + an N-acetyl-β-D-glucosaminyl-R => a type 2 histo-blood group antigen precursor disaccharide + H+ + UDP (EC 2.4.1.38; 2.4.1.38-RXN)
   enzyme: β-N-acetylglucosaminylglycopeptide β-1,4-galactosyltransferase, encoded by B4GALT2, B4GALT3, B4GALT1; located in membrane, Golgi apparatus
2. GDP-β-L-fucose + a type 2 histo-blood group antigen precursor disaccharide => an H type 2 histo-blood group antigen + GDP + H+ (EC 2.4.1.344; RXN-18235)
   enzyme: type 2 H blood group antigen 2-α-L-fucosyltransferase, encoded by FUT1; located in plasma membrane (sensu Animalia), Golgi apparatus
3. UDP-α-D-galactose + an H type 2 histo-blood group antigen => a B type 2 histo-blood group antigen + UDP + H+ (EC 2.4.1.37; RXN-18245)
   enzyme: type 2 H-antigen N-acetyl-alpha-D-galactosaminyltransferase, encoded by ABO-B; located in Golgi membrane, Golgi apparatus, extracellular space
4. GDP-β-L-fucose + a B type 2 histo-blood group antigen => a B (Lewis y) histo-blood group epitope + H+ + GDP (EC 2.4.1.152; RXN-18251)
   enzyme: B type 2 antigen 3-L-fucosyltransferase, encoded by FUT3; located in membrane, Golgi apparatus
5. UDP-N-acetyl-α-D-galactosamine + an H type 2 histo-blood group antigen => an A type 2 histo-blood group antigen + UDP + H+ (EC 2.4.1.40; RXN-18243)
   enzyme: type 2 H-antigen N-acetyl-α-D-galactosaminyltransferase, encoded by ABO-A; located in Golgi membrane, Golgi apparatus, extracellular space
   follows step 2
6. GDP-β-L-fucose + an A type 2 histo-blood group antigen => an A (Lewis y) histo-blood group epitope + H+ + GDP (EC 2.4.1.152; RXN-18250)
   enzyme: A type 2 antigen 3-L-fucosyltransferase, encoded by FUT3; located in membrane, Golgi apparatus
7. CMP-N-acetyl-β-neuraminate + a type 2 histo-blood group antigen precursor disaccharide => an N-acetyl-α-neuraminyl-(2→3)-β-D-galactosyl-(1→4)-N-acetyl-β-D-glucosaminyl-R + CMP + H+ (EC 2.4.3.6; 2.4.99.6-RXN)
   enzyme: type 2 precursor disaccharide alpha-2,3-sialyltransferase, encoded by ST3GAL3, ST3GAL4; located in membrane, Golgi apparatus
   follows step 1
8. GDP-β-L-fucose + an N-acetyl-α-neuraminyl-(2→3)-β-D-galactosyl-(1→4)-N-acetyl-β-D-glucosaminyl-R => a sialyl-Lewis x epitope + H+ + GDP (EC 2.4.1.152; RXN-18254)
   enzyme: α(2,3)sialyl-N-acetyllactosamine α-3-fucosyltransferase, encoded by FUT7; located in membrane, Golgi apparatus
   enzyme: α(2,3)sialyl-N-acetyllactosamine α-(1,3)-fucosyltransferase, encoded by FUT5; located in membrane, Golgi apparatus
   enzyme: α(2,3)sialyl-N-acetyllactosamine α-3-fucosyltransferase, encoded by FUT6; located in membrane, extracellular space, Golgi apparatus
9. 3'-phosphoadenylyl-sulfate + a sialyl-Lewis x epitope => adenosine 3',5'-bisphosphate + a 6-sulfo-sialyl Lewis x epitope + H+ (EC 2.8.2.-; RXN-18262)
   enzyme: sialyl Lewis x epitope 6-sulfotransferase, encoded by CHST2
   enzyme: sialyl-Lewis x epitope 6-sulfotransferase, encoded by CHST1; located in membrane
10. GDP-β-L-fucose + an H type 2 histo-blood group antigen => a Lewis y epitope + H+ + GDP (EC 2.4.1.152; RXN-18249)
   enzyme: type 2 H blood group 3-α-L-fucosyltransferase, encoded by FUT9; located in membrane
   enzyme: H type 2 antigen 3-L-fucosyltransferase, encoded by FUT3; located in membrane, Golgi apparatus
   follows step 2
11. GDP-β-L-fucose + a type 2 histo-blood group antigen precursor disaccharide <=> a Lewis x epitope + H+ + GDP (EC 2.4.1.152; GALACTOSIDE-3-FUCOSYLTRANSFERASE-RXN)
   enzyme: type 2 precursor disaccharide 3-L-fucosyltransferase, encoded by FUT3; located in membrane, Golgi apparatus
   enzyme: type 2 precursor disaccharide α-(1,3)-fucosyltransferase, encoded by FUT4; located in membrane, Golgi apparatus
   enzyme: 4-galactosyl-N-acetylglucosaminide 3-α-L-fucosyltransferase, encoded by FUT9; located in membrane
   enzyme: type 2 precursor 3-L-fucosyltransferase, encoded by FUT6; located in membrane, extracellular space, Golgi apparatus
   follows step 1

Genes (18): B4GALT2, B4GALT3, B4GALT1, FUT1, ABO-B, FUT3, ABO-A, ST3GAL3, ST3GAL4, FUT7, FUT5, FUT6, CHST2, CHST1, FUT9, FUT4, ABO, ST8SIA2
